Lipoate biosynthesis in Gilvimarinus DA14

Genome GCF_024204685.1 (Gammaproteobacteria); 2 of 3 orthologous groups present.

- LipA, Lipoate synthase (COG0320; EC 2.8.1.8): NHM04_RS15225 (WP_254264607.1, 336 aa)
  [[Fe-S] cluster scaffold protein carrying a second [4Fe-4S](2+) cluster] + N(6)-octanoyl-L-lysyl-[protein] + 2 oxidized [2Fe-2S]-[ferredoxin] + 2 S-adenosyl-L-methionine + 4 H(+) = [[Fe-S] cluster scaffold protein] + N(6)-[(R)-dihydrolipoyl]-L-lysyl-[protein] + 4 Fe(3+) + 2 hydrogen sulfide + 2 5'-deoxyadenosine + 2 L-methionine + 2 reduced [2Fe-2S]-[ferredoxin]
- LipB, Lipoate-protein ligase B (COG0321; EC 2.3.1.181): NHM04_RS15220 (WP_254264606.1, 223 aa)
  octanoyl-[ACP] + L-lysyl-[protein] = N(6)-octanoyl-L-lysyl-[protein] + holo-[ACP] + H(+)
Not found in this genome: LplA (COG0095)
